Organism: Histoplasma capsulatum G186AR. Proteins placed by automatic annotation (unreviewed entries).

Sub-pathway: betaine aldehyde from choline (monooxygenase route)
Step 1 of 1: choline monooxygenase (EC 1.14.15.7). Genes: HCBG_02836 (C0NHL4), HCBG_06290 (C0NT10)
  choline + 2 reduced [2Fe-2S]-[ferredoxin] + O2 + 2 H(+) = betaine aldehyde hydrate + 2 oxidized [2Fe-2S]-[ferredoxin] + H2O [RHEA:17769]

Pathway: betaine biosynthesis via choline pathway (amine and polyamine biosynthesis) in Histoplasma capsulatum G186AR.
